# Neuroactive ligand signaling - Sturnus vulgaris (common starling)
KEGG pathway svg04082
Organism: Sturnus vulgaris (common starling) (Eukaryotes > Animals > Birds > Passeriformes)
Genes are placed on KEGG's reference pathway by orthology. The organism may not use every step.
Class: Environmental Information Processing > Signaling molecules and interaction

[Interactions and regulation (reference wiring, genes placed by orthology)]
  L-Glutamate is linked to GRM1/GRM5, GRM2 group (GRM2, GRM3, GRM4, GRM7, GRM8), GRIN3A group (GRIN3A, GRIN3B, GRIN1, GRIN2A, GRIN2B, GRIN2C), GRIA1 group (GRIA1, GRIA2, GRIA3, GRIA4), GRIK1 group (GRIK1, GRIK2, GRIK3, GRIK4) and SLC1A1 group (SLC1A1, SLC1A2, SLC1A3, SLC1A6, SLC1A7, 106857987 [SLC1A7]) (relation type not given).
  GRM1/GRM5 activates GNAQ and GNAS.
  GNAQ activates PLCB2/PLCB4/PLCB1.
  PLCB2/PLCB4/PLCB1 is linked to PRKCA/PRKCB via Diacylglycerol.
  GNAS activates ADCY1 group (ADCY1, ADCY2, ADCY3, ADCY5, ADCY6, ADCY7, ADCY8, ADCY9).
  ADCY1 group is linked to PRKACB via 3',5'-Cyclic AMP.
  GRM2 group activates GNB5 group (GNB5, GNAI2, GNAI3, GNAI1, GNAO1, GNB1, GNB3, GNG3, GNG5, GNG7, GNG10, GNGT2, GNG13, GNG2, GNG12, 106852827 [GNG11]).
  GNB5 group inhibits ADCY1 group.
  Calcium cation/Sodium cation is linked to GRIN3A group (relation type not given).
  Sodium cation is linked to GRIA1 group (relation type not given).
  L-Adrenaline/L-Noradrenaline is linked to ADRA1D/ADRA1B/ADRA1A, ADRB1/ADRB2, ADRA2A/ADRA2C/106852923 [ADRA2C] and SLC6A2 (relation type not given).
  ADRA1D/ADRA1B/ADRA1A activates GNA11/GNAQ.
  GNA11/GNAQ activates PLCB2/PLCB4/PLCB1.
  ADRA2A/ADRA2C/106852923 [ADRA2C] activates GNB5 group.
  ADRB1/ADRB2 activates GNAS.
  L-Adrenaline/L-Noradrenaline is linked to SLC18A2/SLC18A1 (relation type not given).
  Sodium cation/Calcium cation is linked to GRIK1 group (relation type not given).
  L-Glutamate is linked to SLC17A6/SLC17A8 (relation type not given).
  Histamine is linked to HRH1 and HRH2/106853117 [HRH2] (relation type not given).
  HRH2/106853117 [HRH2] activates GNAS.
  HRH1 activates GNA11/GNAQ.
  Histamine is linked to SLC18A2/SLC18A1 (relation type not given).
  4-Aminobutanoate is linked to GABBR2/106863333 [GABBR], GABRA3 group (GABRA3, GABRA6, GABRA1, GABRA4, GABRA2, GABRA5, GABRB2, GABRB1, GABRB3, GABRD, GABRE, GABRG2, GABRG1, GABRG3, GABRP, GABRQ, 106858981 [GABRP]) and SLC6A1 group (SLC6A1, SLC6A11, SLC6A12, 106849410 [SLC6A1], 106849409 [SLC6A13]) (relation type not given).
  GABBR2/106863333 [GABBR] activates GNB5 group.
  Glycine is linked to GLRA1/GLRB/GLRA3 and SLC6A9/SLC6A5 (relation type not given).
  Cl- is linked to GLRA1/GLRB/GLRA3 (relation type not given).
  4-Aminobutanoate is linked to SLC32A1/106851865 [SLC32A] (relation type not given).
  ATP/ADP/UTP is linked to P2RY2/P2RY4/P2RY6 (relation type not given).
  P2RY2/P2RY4/P2RY6 activates GNA11/GNAQ.
  Acetylcholine is linked to CHRM3/CHRM5, CHRM2/CHRM4 and CHRNA3 group (CHRNA3, CHRNA4, CHRFAM7A, CHRNB2, CHRNB4, CHRNA6, 106859660 [CHRNA7]) (relation type not given).
  CHRM2/CHRM4 activates GNB5 group.
  CHRM3/CHRM5 activates GNA11/GNAQ.
  Glycine is linked to SLC32A1/106851865 [SLC32A] (relation type not given).
  ADP/UDP-glucose is linked to P2RY13/P2RY12/P2RY14 (relation type not given).
  P2RY13/P2RY12/P2RY14 activates GNB5 group.
  ATP is linked to P2RX3 group (P2RX3, P2RX4, P2RX5, P2RX6, 106854625 [P2RX3]) (relation type not given).
  ATP is linked to ADORA3/106862788 [ADORA1] (relation type not given).
  ADORA3/106862788 [ADORA1] activates GNAS.
  Adenosine is linked to ADORA2A/ADORA2B (relation type not given).
  ADORA2A/ADORA2B activates GNB5 group.
  Sodium cation/Calcium cation is linked to P2RX3 group (relation type not given).
  ACHE is linked to CHAT via Choline.
  CHAT is linked to SLC18A3 via Acetylcholine.
  Sodium cation/Calcium cation is linked to CHRNA3 group (relation type not given).
  POMC activates MC3R/MC4R.
  MC3R/MC4R activates GNAS.
  ATP is linked to SLC17A9 (relation type not given).
  Dopamine is linked to DRD1, 106863429 [DRD5] and DRD2/DRD3/DRD4 (relation type not given).
  DRD1 activates GNAQ.
  DRD2/DRD3/DRD4 activates GNB5 group.
  GNB5 group inhibits ADCY5.
  106863429 [DRD5] activates GNAL/GNAS.
  GNAL/GNAS activates ADCY5.
  ADCY5 is linked to PRKACB via 3',5'-Cyclic AMP.
  Dopamine is linked to SLC18A2/SLC18A1 (relation type not given).
  AGRP inhibits MC3R/MC4R.
  POMC activates OGFRL1 group (OGFRL1, OGFR, OPRD1, OPRK1, OPRL1, OPRM1).
  OGFRL1 group activates GNB5 group.
  PDYN activates OGFRL1 group.
  TAC1 activates TACR1.
  TACR1 activates GNA11/GNAQ.
  Serotonin is linked to HTR2A/HTR2B/HTR2C, HTR4 group (HTR4, HTR6, HTR7, 106853123 [HTR7]), HTR1B group (HTR1B, HTR1E, HTR1D, HTR1A, HTR1F, HTR5A, 106850490 [HTR5]), 106858134 [HTR3] and SLC6A4/106852329 [SLC6A4] (relation type not given).
  HTR1B group activates GNB5 group.
  HTR4 group activates GNAS.
  HTR2A/HTR2B/HTR2C activates GNA11/GNAQ.
  TAC1 activates TACR2.
  TACR2 activates GNA11/GNAQ.
  TACR3 activates GNA11/GNAQ.
  Sodium cation is linked to 106858134 [HTR3] (relation type not given).
  Serotonin is linked to SLC18A2/SLC18A1 (relation type not given).

[Genes]
  CHAT (106854194): choline O-acetyltransferase isoform X1 [K00623; EC 2.3.1.6]
  ACHE (106864293): acetylcholinesterase [K01049; EC 3.1.1.7]
  PRKCA (106856952): protein kinase C alpha type [K02677; EC 2.7.11.13]
  CHRM2 (106856335): muscarinic acetylcholine receptor M2 [K04130]
  CHRM3 (106861964): muscarinic acetylcholine receptor M3 [K04131]
  CHRM4 (106856487): muscarinic acetylcholine receptor M4 [K04132]
  CHRM5 (106848963): muscarinic acetylcholine receptor M5 [K04133]
  ADRA1A (106858481): adrenergic receptor alpha-1A [K04135]
  ADRA1B (106860448): adrenergic receptor alpha-1B [K04136]
  ADRA1D (106853164): adrenergic receptor alpha-1D [K04137]
  ADRA2A (106850863): adrenergic receptor alpha-2A [K04138]
  106852923: adrenergic receptor alpha-2C [K04140]
  ADRA2C (106865308): adrenergic receptor alpha-2C [K04140]
  ADRB1 (106850879): adrenergic receptor beta-1 [K04141]
  ADRB2 (106862279): adrenergic receptor beta-2 [K04142]
  DRD1 (106853022): dopamine receptor D1 [K04144]
  DRD2 (106858154): dopamine receptor D2 [K04145]
  DRD3 (106854569): dopamine receptor D3 [K04146]
  DRD4 (106854726): dopamine receptor D4 [K04147]
  HRH1 (106849270): histamine receptor H1 [K04149]
  HRH2 (106853014): histamine receptor H2 [K04150]
  106853117: histamine receptor H2 [K04150]
  HTR1B (106849538): 5-hydroxytryptamine receptor 1 [K04153]
  HTR1E (106854096): 5-hydroxytryptamine receptor 1 [K04153]
  HTR1D (106856120): 5-hydroxytryptamine receptor 1 [K04153]
  HTR1A (106856467): 5-hydroxytryptamine receptor 1 [K04153]
  HTR1F (106857022): 5-hydroxytryptamine receptor 1 [K04153]
  HTR2A (106848710): 5-hydroxytryptamine receptor 2 [K04157]
  HTR2B (106850374): 5-hydroxytryptamine receptor 2 [K04157]
  HTR2C (106853773): 5-hydroxytryptamine receptor 2 [K04157]
  HTR4 (106860466): 5-hydroxytryptamine receptor 4 [K04160]
  106850490: 5-hydroxytryptamine receptor 5 [K04161]
  HTR5A (106850734): 5-hydroxytryptamine receptor 5 [K04161]
  HTR6 (106856419): 5-hydroxytryptamine receptor 6 [K04162]
  HTR7 (106852639): 5-hydroxytryptamine receptor 7 [K04163]
  106853123: 5-hydroxytryptamine receptor 7 [K04163]
  MC3R (106851679): melanocortin 3 receptor [K04201]
  MC4R (106850808): melanocortin 4 receptor [K04202]
  OPRD1 (106861875): delta-type opioid receptor [K04213]
  OPRK1 (106856337): kappa-type opioid receptor [K04214]
  OPRM1 (106859038): mu-type opioid receptor [K04215]
  OPRL1 (106851667): nociceptin receptor [K04216]
  TACR1 (106862873): tachykinin receptor 1 [K04222]
  TACR2 (106857320): tachykinin receptor 2 [K04223]
  TACR3 (106852542): tachykinin receptor 3 [K04224]
  106862788: adenosine receptor A1 [K04265]
  ADORA2A (106864933): adenosine receptor A2a [K04266]
  ADORA2B (106853307): adenosine receptor A2b [K04267]
  ADORA3 (106863030): adenosine receptor A3 [K04268]
  P2RY2 (106860727): P2Y purinoceptor 2 [K04269]
  P2RY4 (106860192): P2Y purinoceptor 4 [K04271]
  P2RY6 (106860744): P2Y purinoceptor 6 [K04272]
  P2RY12 (106859154): P2Y purinoceptor 12 [K04298]
  P2RY14 (106859150): P2Y purinoceptor 14 [K04299]
  PRKACB (106857393): cAMP-dependent protein kinase catalytic subunit beta isoform X1 [K04345; EC 2.7.11.11]
  GNG12 (106862228): guanine nucleotide-binding protein G(I)/G(S)/G(O) subunit gamma-12 [K04347]
  GNAO1 (106855861): guanine nucleotide-binding protein G(o) subunit alpha [K04534]
  GNB1 (106857706): guanine nucleotide-binding protein G(I)/G(S)/G(T) subunit beta-1 [K04536]
  GNB5 (106851853): guanine nucleotide-binding protein subunit beta-5 [K04539]
  GNG3 (106863569): guanine nucleotide-binding protein G(I)/G(S)/G(O) subunit gamma-3 [K04540]
  GNG5 (106857452): guanine nucleotide-binding protein G(I)/G(S)/G(O) subunit gamma-5 [K04542]
  GNG7 (106857072): guanine nucleotide-binding protein G(I)/G(S)/G(O) subunit gamma-7 [K04543]
  GNG10 (106861035): guanine nucleotide-binding protein G(I)/G(S)/G(O) subunit gamma-10 [K04545]
  106852827: guanine nucleotide-binding protein G(I)/G(S)/G(O) subunit gamma-11 [K04546]
  GNG13 (106859319): guanine nucleotide-binding protein G(I)/G(S)/G(O) subunit gamma-13 [K04547]
  GNGT2 (106861188): guanine nucleotide-binding protein G(I)/G(S)/G(O) subunit gamma-T2 [K04549]
  GRM1 (106863475): metabotropic glutamate receptor 1 [K04603]
  GRM5 (106853953): metabotropic glutamate receptor 5 [K04604]
  GRM2 (106849127): metabotropic glutamate receptor 2 [K04605]
  GRM3 (106857196): metabotropic glutamate receptor 3 [K04606]
  GRM4 (106850948): metabotropic glutamate receptor 4 [K04607]
  GRM7 (106850371): metabotropic glutamate receptor 7 [K04609]
  GRM8 (106854083): metabotropic glutamate receptor 8 [K04610]
  GABBR2 (106852523): gamma-aminobutyric acid type B receptor [K04615]
  106863333: gamma-aminobutyric acid type B receptor [K04615]
  GNAI2 (106849178): guanine nucleotide-binding protein G(i) subunit alpha [K04630]
  GNAI3 (106851097): guanine nucleotide-binding protein G(i) subunit alpha [K04630]
  GNAI1 (106857403): guanine nucleotide-binding protein G(i) subunit alpha [K04630]
  GNAS (106851687): guanine nucleotide-binding protein G(s) subunit alpha [K04632]
  GNAL (106849928): guanine nucleotide-binding protein G(olf) subunit alpha [K04633]
  GNAQ (106864967): guanine nucleotide-binding protein G(q) subunit alpha [K04634]
  GNA11 (106857133): guanine nucleotide-binding protein subunit alpha-11 [K04635]
  CHRNA3 (106854908): nicotinic acetylcholine receptor alpha-3 [K04805]
  CHRNA4 (106851673): nicotinic acetylcholine receptor alpha-4 [K04806]
  CHRNA6 (106856775): nicotinic acetylcholine receptor alpha-6 [K04808]
  CHRFAM7A (106851790): nicotinic acetylcholine receptor alpha-7 [K04809]
  106859660: nicotinic acetylcholine receptor alpha-7 [K04809]
  CHRNB2 (106863376): nicotinic acetylcholine receptor beta-2 [K04813]
  CHRNB4 (106854913): nicotinic acetylcholine receptor beta-4 [K04815]
  106858134: 5-hydroxytryptamine receptor 3 [K04819]
  SLC6A1 (106849269): solute carrier family 6 (neurotransmitter transporter, GABA) member 1 [K05034]
  106849410: solute carrier family 6 (neurotransmitter transporter, GABA) member 1 [K05034]
  SLC6A2 (106864229): solute carrier family 6 (neurotransmitter transporter, noradrenalin) member 2 [K05035]
  106852329: solute carrier family 6 (neurotransmitter transporter, serotonin) member 4 [K05037]
  SLC6A4 (106853381): solute carrier family 6 (neurotransmitter transporter, serotonin) member 4 [K05037]
  SLC6A9 (106850633): solute carrier family 6 (neurotransmitter transporter, glycine) member 5/9 [K05038]
  SLC6A5 (106862233): solute carrier family 6 (neurotransmitter transporter, glycine) member 5/9 [K05038]
  SLC6A11 (106849268): solute carrier family 6 (neurotransmitter transporter, GABA) member 11 [K05044]
  SLC6A12 (106849408): solute carrier family 6 (neurotransmitter transporter, betaine/GABA) member 12 [K05045]
  106849409: solute carrier family 6 (neurotransmitter transporter, GABA) member 13 [K05046]
  GABRA3 (106853776): gamma-aminobutyric acid receptor subunit alpha [K05175]
  GABRA6 (106853852): gamma-aminobutyric acid receptor subunit alpha [K05175]
  GABRA1 (106853853): gamma-aminobutyric acid receptor subunit alpha [K05175]
  GABRA4 (106860222): gamma-aminobutyric acid receptor subunit alpha [K05175]
  GABRA2 (106860224): gamma-aminobutyric acid receptor subunit alpha [K05175]
  GABRA5 (106863213): gamma-aminobutyric acid receptor subunit alpha [K05175]
  GABRB2 (106853851): gamma-aminobutyric acid receptor subunit beta [K05181]
  GABRB1 (106860223): gamma-aminobutyric acid receptor subunit beta [K05181]
  GABRB3 (106863198): gamma-aminobutyric acid receptor subunit beta [K05181]
  GABRD (106857669): gamma-aminobutyric acid receptor subunit delta [K05184]
  GABRE (106853777): gamma-aminobutyric acid receptor subunit epsilon [K05185]
  GABRG2 (106853855): gamma-aminobutyric acid receptor subunit gamma [K05186]
  GABRG1 (106860205): gamma-aminobutyric acid receptor subunit gamma [K05186]
  GABRG3 (106863223): gamma-aminobutyric acid receptor subunit gamma [K05186]
  106858981: gamma-aminobutyric acid receptor subunit pi [K05189]
  GABRP (106861514): gamma-aminobutyric acid receptor subunit pi [K05189]
  GABRQ (106853687): gamma-aminobutyric acid receptor subunit theta [K05192]
  GLRA1 (106859559): glycine receptor alpha-1 [K05193]
  GLRA3 (106857718): glycine receptor alpha-3 [K05195]
  GLRB (106857540): glycine receptor beta [K05196]
  GRIA1 (106853011): glutamate receptor 1 [K05197]
  GRIA2 (106857539): glutamate receptor 2 [K05198]
  GRIA3 (106859276): glutamate receptor 3 [K05199]
  GRIA4 (106854038): glutamate receptor 4 [K05200]
  GRIK1 (106860711): glutamate receptor, ionotropic kainate 1 [K05201]
  GRIK2 (106855591): glutamate receptor, ionotropic kainate 2 [K05202]
  GRIK3 (106856112): glutamate receptor, ionotropic kainate 3 [K05203]
  GRIK4 (106861818): glutamate receptor, ionotropic kainate 4 [K05204]
  GRIN1 (106856018): glutamate receptor ionotropic, NMDA 1 [K05208]
  GRIN2A (106864333): glutamate receptor ionotropic, NMDA 2A [K05209]
  GRIN2B (106856888): glutamate receptor ionotropic, NMDA 2B [K05210]
  GRIN2C (106854291): glutamate receptor ionotropic, NMDA 2C [K05211]
  GRIN3A (106863234): glutamate receptor ionotropic, NMDA 3A [K05213]
  GRIN3B (106857050): glutamate receptor ionotropic, NMDA 3B [K05214]
  106854625: P2X purinoceptor 3 [K05217]
  P2RX3 (106854628): P2X purinoceptor 3 [K05217]
  P2RX4 (106852399): P2X purinoceptor 4 [K05218]
  P2RX5 (106853434): P2X purinoceptor 5 [K05219]
  P2RX6 (106864797): P2X purinoceptor 6 [K05221]
  POMC (106864352): pro-opiomelanocortin [K05228]
  AGRP (106855815): agouti-related protein [K05231]
  TAC1 (106854500): tachykinin 1 [K05239]
  SLC1A1 (106855160): solute carrier family 1 (neuronal/epithelial high affinity glutamate transporter), member 1 [K05612]
  SLC1A2 (106851521): solute carrier family 1 (glial high affinity glutamate transporter), member 2 [K05613]
  SLC1A3 (106852758): solute carrier family 1 (glial high affinity glutamate transporter), member 3 [K05614]
  SLC1A6 (106857972): solute carrier family 1 (high affinity glutamate/aspartate transporter), member 6 [K05617]
  SLC1A7 (106849770): solute carrier family 1 (glutamate transporter), member 7 [K05618]
  106857987: solute carrier family 1 (glutamate transporter), member 7 [K05618]
  106863429: D(1) dopamine receptor-like [K05840]
  PLCB2 (106854762): 1-phosphatidylinositol 4,5-bisphosphate phosphodiesterase beta-2 isoform X1 [K05858; EC 3.1.4.11]
  PLCB4 (106865172): 1-phosphatidylinositol 4,5-bisphosphate phosphodiesterase beta-4 isoform X1 [K05858; EC 3.1.4.11]
  PLCB1 (106865174): 1-phosphatidylinositol 4,5-bisphosphate phosphodiesterase beta-1 isoform X1 [K05858; EC 3.1.4.11]
  GNB3 (106857882): guanine nucleotide-binding protein G(I)/G(S)/G(T) subunit beta-3 [K07825]
  GNG2 (106858972): guanine nucleotide-binding protein G(I)/G(S)/G(O) subunit gamma-2 [K07826]
  ADCY1 (106853841): adenylate cyclase type 1 [K08041; EC 4.6.1.1]
  ADCY2 (106850751): adenylate cyclase type 2 [K08042; EC 4.6.1.1]
  ADCY3 (106864351): adenylate cyclase type 3-like [K08043; EC 4.6.1.1]
  ADCY5 (106850450): adenylate cyclase type 5 isoform X1 [K08045; EC 4.6.1.1]
  ADCY6 (106862685): adenylate cyclase type 6 [K08046; EC 4.6.1.1]
  ADCY7 (106856945): adenylate cyclase type 7 isoform X1 [K08047; EC 4.6.1.1]
  ADCY8 (106856647): adenylate cyclase type 8 [K08048; EC 4.6.1.1]
  ADCY9 (106862893): adenylate cyclase type 9 isoform X1 [K08049; EC 4.6.1.1]
  SLC18A2 (106850895): MFS transporter, DHA1 family, solute carrier family 18 (vesicular amine transporter), member A1/2 [K08155]
  SLC18A1 (106863067): MFS transporter, DHA1 family, solute carrier family 18 (vesicular amine transporter), member A1/2 [K08155]
  P2RY13 (106859099): P2Y purinoceptor 13 [K08388]
  SLC17A6 (106856822): MFS transporter, ACS family, solute carrier family 17 (sodium-dependent inorganic phosphate cotransporter), member 6/7/8 [K12302]
  SLC17A8 (106861443): MFS transporter, ACS family, solute carrier family 17 (sodium-dependent inorganic phosphate cotransporter), member 6/7/8 [K12302]
  SLC17A9 (106851657): MFS transporter, ACS family, solute carrier family 17 (sodium-dependent inorganic phosphate cotransporter), member 9 [K12303]
  106853948: solute carrier family 5 (high affinity choline transporter), member 7 [K14387]
  SLC5A7 (106862745): solute carrier family 5 (high affinity choline transporter), member 7 [K14387]
  SLC18A3 (106854197): MFS transporter, DHA1 family, solute carrier family 18 (vesicular acetylcholine transporter), member A3 [K14636]
  106851865: solute carrier family 32 (vesicular inhibitory amino acid transporter) [K15015]
  SLC32A1 (106857756): solute carrier family 32 (vesicular inhibitory amino acid transporter) [K15015]
  PDYN (106851736): proenkephalin B (prodynorphin) [K15840]
  PRKCB (106859275): protein kinase C beta type isoform X1 [K19662; EC 2.7.11.13]
  OGFRL1 (106849560): opioid growth factor receptor [K27951]
  OGFR (106851735): opioid growth factor receptor [K27951]
